Organism: Streptococcus ictaluri 707-05. Proteins placed by automatic annotation (unreviewed entries).

Sub-pathway: D-glyceraldehyde 3-phosphate and glycerone phosphate from D-glucose
Step 2 of 4: glucose-6-phosphate isomerase (EC 5.3.1.9). Genes: pgi (STRIC_0702, G5JZJ0)
  alpha-D-glucose 6-phosphate = beta-D-fructose 6-phosphate [RHEA:11816]
Step 3 of 4: 6-phosphofructokinase (EC 2.7.1.11). Genes: pfkA (STRIC_1077, G5K2R0)
  beta-D-fructose 6-phosphate + ATP = beta-D-fructose 1,6-bisphosphate + ADP + H(+) [RHEA:16109]

Sub-pathway: D-glyceraldehyde 3-phosphate from glycerone phosphate
Step 1 of 1: triose-phosphate isomerase (EC 5.3.1.1). Genes: tpiA_2 (STRIC_2496, G5K287)
  D-glyceraldehyde 3-phosphate = dihydroxyacetone phosphate [RHEA:18585]

Sub-pathway: pyruvate from D-glyceraldehyde 3-phosphate
Step 2 of 5: phosphoglycerate kinase (EC 2.7.2.3). Genes: pgk (STRIC_1872, G5K4Y5)
  (2R)-3-phosphoglycerate + ATP = (2R)-3-phospho-glyceroyl phosphate + ADP [RHEA:14801]
Step 3 of 5: phosphoglycerate mutase (2,3-diphosphoglycerate-dependent) (EC 5.4.2.11); phosphoglycerate mutase (2,3-diphosphoglycerate-independent) (EC 5.4.2.12). Genes: gpmA (STRIC_0440, G5K5V4)
  (2R)-2-phosphoglycerate = (2R)-3-phosphoglycerate [RHEA:15901]
Step 4 of 5: phosphopyruvate hydratase (EC 4.2.1.11). Genes: eno (STRIC_1541, G5K417)
  (2R)-2-phosphoglycerate = phosphoenolpyruvate + H2O [RHEA:10164]
Step 5 of 5: pyruvate kinase (EC 2.7.1.40). Genes: pyk (STRIC_1078, G5K2R1)
  pyruvate + ATP = phosphoenolpyruvate + ADP + H(+) [RHEA:18157]

Not placed at a step:
Other members. Genes: tpiA_1 (STRIC_1946, G5K558)

Pathway: glycolysis (carbohydrate degradation) in Streptococcus ictaluri 707-05.
